Glycine and Serine Metabolism in Beutenbergia cavernae DSM 12333
Subsystem of EMBL GEMs Beutenbergia cavernae DSM 12333, a genome-scale metabolic model of Beutenbergia cavernae DSM 12333. It holds 9 reactions and 11 genes.
The model file names no subsystems; reactions are grouped by the subsystem or pathway that their identifiers have in BiGG, VMH, KEGG or MetaCyc, so a group may be only a fragment of its pathway.

- NADP+ + D-Serine ⇌ 2-Aminomalonate semialdehyde + H+ + NADPH in the cytosol. D-serine dehydrogenase, encoded by WP_012725559.1.
- NADP+ + L-Serine ⇌ 2-Aminomalonate semialdehyde + H+ + NADPH in the cytosol. L-serine dehydrogenase (EC 1.1.1.276), encoded by WP_012725559.1 or WP_015883056.1.
- 3-Phospho-D-glycerate + NAD+ → 3-Phosphohydroxypyruvate + H+ + NADH in the cytosol. Phosphoglycerate dehydrogenase (EC 1.1.1.95), encoded by WP_015882182.1 or WP_015882919.1.
- 3-Phosphohydroxypyruvate + L-Glutamate → 2-Oxoglutarate + O-Phospho-L-serine in the cytosol. Phosphoserine transaminase (EC 2.6.1.52), encoded by WP_012725921.1.
- H2O + O-Phospho-L-serine → Phosphate + L-Serine in the cytosol. Phosphoserine phosphatase (L-serine) (EC 3.1.3.3), encoded by WP_015882810.1 or WP_083770070.1.
- L-Serine + 5,6,7,8-Tetrahydrofolate ⇌ Glycine + H2O + 5,10-Methylenetetrahydrofolate in the cytosol. Glycine hydroxymethyltransferase, reversible (EC 2.1.2.1), encoded by WP_015883474.1.
- Acetyl-CoA + Glycine ⇌ L-2-Amino-3-oxobutanoate + CoA in the cytosol. Glycine C-acetyltransferase (EC 2.3.1.37), encoded by WP_012725877.1.
- L-Serine → Ammonium + Pyruvate in the cytosol. L-serine deaminase (EC 4.3.1.19), encoded by WP_015881575.1.
- NAD+ + L-Threonine → L-2-Amino-3-oxobutanoate + H+ + NADH in the cytosol. L-threonine dehydrogenase (EC 1.1.1.103), encoded by WP_012725876.1.

Genes: WP_012725559.1, WP_015883474.1, WP_012725877.1, WP_015883056.1, WP_015882182.1, WP_015882919.1, WP_012725921.1, WP_015882810.1, WP_083770070.1, WP_015881575.1, WP_012725876.1